Isopentenyl diphosphate biosynthesis via DXP pathway in Alkalibacterium olivapovliticus

Class: Isoprenoid biosynthesis. Proteins placed by automatic annotation (unreviewed entries).

Sub-pathway: isopentenyl diphosphate from 1-deoxy-D-xylulose 5-phosphate
Step 2 of 6: 2-C-methyl-D-erythritol 4-phosphate cytidylyltransferase (EC 2.7.7.60). Genes: CLV38_11211 (A0A2T0W6L8)
  2-C-methyl-D-erythritol 4-phosphate + CTP + H(+) = 4-CDP-2-C-methyl-D-erythritol + diphosphate [RHEA:13429]
Step 3 of 6: 4-(cytidine 5'-diphospho)-2-C-methyl-D-erythritol kinase (EC 2.7.1.148). Genes: ispE (CLV38_103139, A0A2T0WAH3)
  4-CDP-2-C-methyl-D-erythritol + ATP = 4-CDP-2-C-methyl-D-erythritol 2-phosphate + ADP + H(+) [RHEA:18437]
